2762557.3 (emmamglass/ProbioticsAndWomensHealth): Glycolysis / Gluconeogenesis
Organism: Campylobacter massiliensis
16 reactions and 24 genes.
The model file names no subsystems; reactions are grouped by the subsystem or pathway that their identifiers have in BiGG, VMH, KEGG or MetaCyc, so a group may be only a fragment of its pathway.
Identifiers like bcw:Q7M_741 are KEGG genes, often of other species, which seem to stand in for this genome's matching genes.

1. RXN-6182 (rxn38399_c), EC 5.3.1.9
   6-O-phosphonato-alpha-D-glucopyranose ⇌ 6-O-phosphonato-beta-D-fructofuranose  (cytosol)
   Genes: bcw:Q7M_741 or crx:CRECT_0646

2. D-fructose 1,6-diphosphatase (rxn30665_c), EC 3.1.3.11
   H2O + 1,6-di-O-phosphonato-beta-D-fructofuranose ⇌ Phosphate + 6-O-phosphonato-beta-D-fructofuranose  (cytosol)
   Genes: crx:CRECT_1570

3. 3-PGK (rxn38257_c), EC 2.7.2.3
   3-Phosphoglycerate + ATP ⇌ 1,3-Bisphospho-D-glycerate + ADP  (cytosol)
   Genes: ccoc:CCON33237_1486

4. 3-phosphoglyceraldehyde dehydrogenase (rxn38113_c), EC 1.2.1.12, 1.2.1.59
   NAD + Phosphate + Glyceraldehyde3-phosphate ⇌ NADH + H+ + 1,3-Bisphospho-D-glycerate  (cytosol)
   Genes: ccoc:CCON33237_1487

5. Phosphoglucomutase (rxn33867_c), EC 5.4.2.2, 5.4.2.5
   Glucose-1-phosphate ⇌ D-glucose-6-phosphate  (cytosol)
   Genes: crx:CRECT_0851 or stur:STURON_00823

6. Glucose-6-Phosphate Isomerase (rxn34220_c), EC 5.1.3.15, 5.3.1.9
   D-glucose-6-phosphate ⇌ beta-D-Glucose 6-phosphate  (cytosol)
   Genes: bcw:Q7M_741 or crx:CRECT_0646

7. Glucose-6-Phosphate Isomerase (rxn33486_c), EC 5.3.1.9
   beta-D-Glucose 6-phosphate ⇌ D-fructose-6-phosphate  (cytosol)
   Genes: bcw:Q7M_741 or crx:CRECT_0646

8. Aldehyde Dehydrogenase, Putative (Aldh) (rxn31362_c), EC 1.2.1.3, 1.2.1.5
   H2O + NAD + Acetaldehyde ⇌ NADH + Acetate + 2 H+  (cytosol)
   Genes: sld:T261_0279 or crx:CRECT_2215

9. ATP:oxaloacetate carboxy-lyase (transphosphorylating) (rxn35519_c), EC 4.1.1.49
   ATP + Oxaloacetate ⇌ ADP + CO2 + Phosphoenolpyruvate  (cytosol)
   Genes: crx:CRECT_0497

10. 14-3-2-protein (rxn37953_c), EC 4.2.1.11
   2-Phospho-D-glycerate ⇌ H2O + Phosphoenolpyruvate  (cytosol)
   Genes: crx:CRECT_0187 or pfla:Pflav_081640

11. ATP:pyruvate 2-O-phosphotransferase (rxn35242_c), EC 2.7.1.40
   ADP + Phosphoenolpyruvate + H+ ⇌ ATP + Pyruvate  (cytosol)
   Genes: crx:CRECT_0456

12. pyruvate synthase (rxn35453_c), EC 1.2.7.-, 1.2.7.1
   2 Oxidizedferredoxin + CoA + Pyruvate ⇌ 2 Reducedferredoxin + CO2 + Acetyl-CoA + H+  (cytosol)
   Genes: crx:CRECT_1213 or nam:NAMH_0241 or sted:SPTER_09430 or ccoc:CCON33237_1610 or crx:CRECT_1214 or srq:SR187_4460

13. pyruvate dehydrogenase E1 component alpha subunit (rxn31361_c), EC 1.2.4.1, 2.2.1.6, 4.1.1.1
   Pyruvate + TPP + H+ → CO2 + 2-Hydroxyethyl-ThPP  (cytosol)
   Genes: crx:CRECT_1154 or crx:CRECT_1155

14. 1,6-Diphosphofructose aldolase (rxn38097_c), EC 4.1.2.13
   1,6-di-O-phosphonato-beta-D-fructofuranose ⇌ Glycerone-phosphate + Glyceraldehyde3-phosphate  (cytosol)
   Genes: crx:CRECT_0938

15. Triosephosphate Isomerase (rxn33035_c), EC 5.3.1.1
   Glyceraldehyde3-phosphate ⇌ Glycerone-phosphate  (cytosol)
   Genes: crx:CRECT_1756

16. 2-Phospho-D-glycerate 2,3-phosphomutase (rxn35234_c), EC 5.4.2.1, 5.4.2.11, 5.4.2.12
   3-Phosphoglycerate ⇌ 2-Phospho-D-glycerate  (cytosol)
   Genes: crx:CRECT_1949